# Solute transport > primary active transport > V-type ATPase complex > peripheral V1 subcomplex > subunit G

Organism: Tarenaya hassleriana
Source: MapMan bin assignment (PLAZA 5.0)

Genes assigned to this bin (4):
THA.LOC104802409, THA.LOC104809880, THA.LOC104811776, THA.LOC104827297

Identifier: 24.1.1.2.7
Parent bin: Solute transport > primary active transport > V-type ATPase complex > peripheral V1 subcomplex
